Glycerophospholipid metabolism in Paraburkholderia polaris

Class: Membrane lipid metabolism. Proteins placed by automatic annotation (unreviewed entries).

Member: glycerol-3-phosphate dehydrogenase [NAD(P)(+)] (EC 1.1.1.94); glycerol-3-phosphate dehydrogenase (NAD(+)) (EC 1.1.1.8). Genes: gpsA (HHL24_10220, A0A848IFS3)
  sn-glycerol 3-phosphate + NAD(+) = dihydroxyacetone phosphate + NADH + H(+) [RHEA:11092]
  sn-glycerol 3-phosphate + NADP(+) = dihydroxyacetone phosphate + NADPH + H(+) [RHEA:11096]
